A KEGG organism pathway
Organism: Caldicellulosiruptor bescii (Prokaryotes > Bacteria > other Bacillota > Caldicellulosiruptor)
Genes are placed on KEGG's reference pathway by orthology. The organism may not use every step.

Reaction sequence 1
Step 1: D-Glucose 1-phosphate => dTDP-glucose. dTTP + D-Glucose 1-phosphate <=> Diphosphate + dTDP-glucose (R02328, EC 2.7.7.24). Catalysed by glucose-1-phosphate thymidylyltransferase: Athe_0054.
Step 2: dTDP-glucose => dTDP-4-oxo-6-deoxy-D-glucose. dTDP-glucose <=> dTDP-4-oxo-6-deoxy-D-glucose + H2O (R06513, EC 4.2.1.46). Catalysed by dTDP-glucose 4,6-dehydratase: Athe_0056.
Step 3: dTDP-4-oxo-6-deoxy-D-glucose <=> dTDP-4-dehydro-beta-L-rhamnose (R06514, EC 5.1.3.13). Catalysed by dTDP-4-dehydrorhamnose 3,5-epimerase: Athe_0055.
Step 4: dTDP-4-dehydro-beta-L-rhamnose => dTDP-L-rhamnose. dTDP-L-rhamnose + NADP+ <=> dTDP-4-dehydro-beta-L-rhamnose + NADPH + H+ (R02777, EC 1.1.1.133). Catalysed by dTDP-4-dehydrorhamnose reductase: Athe_0060.

Compounds on the reference map, across all species
D-Glucose 1-phosphate; dTDP-4-dehydro-beta-L-rhamnose; dTDP-glucose; dTDP-6-deoxy-beta-L-talose; dTDP-L-rhamnose; dTDP-4-amino-4,6-dideoxy-D-glucose; dTDP-D-glucuronate; dTDP-3,4-dioxo-2,6-dideoxy-D-glucose; dTDP-D-fucose; dTDP-4-dimethylamino-4,6-dideoxy-5-C-methyl-D-allose; dTDP-4-oxo-5-C-methyl-L-rhamnose; dTDP-4-amino-4,6-dideoxy-5-C-methyl-D-allose; dTDP-4-oxo-6-deoxy-D-glucose; dTDP-3-oxo-6-deoxy-D-glucose; dTDP-3-oxo-4,6-dideoxy-D-glucose; dTDP-3-amino-3,4,6-trideoxy-D-glucose; dTDP-D-desosamine; dTDP-6-deoxy-D-allose; dTDP-3-methyl-4-oxo-2,6-dideoxy-L-allose; dTDP-L-mycarose; Maltol; dTDP-L-megosamine; dTDP-L-olivose; dTDP-L-oleandrose; dTDP-4-oxo-2,6-dideoxy-D-glucose; dTDP-3-amino-3,6-dideoxy-D-glucose; dTDP-4-oxo-6-deoxy-D-allose; dTDP-4-oxo-2,6-dideoxy-L-mannose; dTDP-4-oxo-2,6-dideoxy-D-allose; dTDP-D-mycaminose; dTDP-3-amino-2,3,6-trideoxy-4-keto-D-glucose; dTDP-5-dimethyl-L-lyxose; dTDP-3-oxo-2,6-dideoxy-D-glucose; dTDP-2,6-dideoxy-D-kanosamine; dTDP-D-angolosamine; dTDP-4-oxo-2,3,6-trideoxy-D-glucose; dTDP-4-amino-2,3,4,6-tetradeoxy-D-glucose; dTDP-D-forosamine; dTDP-3-methyl-4-oxo-2,6-dideoxy-D-glucose; dTDP-3-amino-3,6-dideoxy-alpha-D-galactopyranose; dTDP-3-dimethylamino-3,6-dideoxy-alpha-D-galactopyranose; dTDP-3-dehydro-6-deoxy-alpha-D-galactopyranose; dTDP-3-acetamido-3,6-dideoxy-alpha-D-galactopyranose; dTDP-alpha-D-fucofuranose; dTDP-3-O-methyl-4-oxo-2,6-dideoxy-L-mannose; dTDP-3-N,N-dimethylamino-2,3,6-trideoxy-4-keto-D-glucose; dTDP-3-N,N-dimethylamino-4-oxo-2,3,6-trideoxy-L-allose; dTDP-4-hydroxyamino-4,6-dideoxy-alpha-D-glucose; dTDP-4-deoxy-4-thio-alpha-D-digitoxose; dTDP-3-O-methyl-beta-L-rhamnose; dTDP-4-oxo-alpha-D-xylose; dTDP-4-oxo-2-deoxy-alpha-D-pentos-2-ene; dTDP-4-oxo-2-deoxy-beta-L-xylose; dTDP-4-amino-2,4-dideoxy-beta-L-xylose; dTDP-4-methylamino-2,4-dideoxy-beta-L-xylose; dTDP-4-ethylamino-3-O-methyl-2,4-dideoxy-L-threo-pentopyranose; dTDP-3-methyl-4-oxo-alpha-D-ribopyranose; dTDP-madurosamine

Name of this pathway: Polyketide sugar unit biosynthesis - Caldicellulosiruptor bescii
KEGG pathway ate00523
Class: Metabolism > Metabolism of terpenoids and polyketides

Modules complete in this genome
dTDP-L-Rha biosynthesis, Glc-1P => dTDP-L-Rha (M00793)
